EMBL GEMs Acholeplasma laidlawii PG 8A: Methylglyoxal Metabolism
Organism: Acholeplasma laidlawii PG 8A
4 reactions and 4 genes.
The model file names no subsystems; reactions are grouped by the subsystem or pathway that their identifiers have in BiGG, VMH, KEGG or MetaCyc, so a group may be only a fragment of its pathway.

- H2O + (R)-S-Lactoylglutathione -> Reduced glutathione + H+ + D-Lactate in the cytosol. Hydroxyacylglutathione hydrolase (EC 3.1.2.6), encoded by WP_012242796.1 or WP_012242901.1.
- H+ + D-Lactaldehyde + NADH <-> (R)-Propane-1,2-diol + NAD+ in the cytosol. Lacaldehyde reductase (R-propane-1,2-diol forming) (EC 1.1.1.77), no gene assigned.
- Dihydroxyacetone phosphate -> Methylglyoxal + Phosphate in the cytosol. Methylglyoxal synthase (EC 4.2.3.3), encoded by WP_012242355.1 (can also be spontaneous).
- H+ + Methylglyoxal + NADPH -> Acetol + NADP+ in the cytosol. Aldose reductase (methylglyoxal) (EC 1.1.1.-), encoded by WP_012242940.1.